One subsystem of EMBL GEMs Acinetobacter brisouii CIP 110357, a genome-scale metabolic model of Acinetobacter brisouii CIP 110357: 23 reactions and 17 genes.
The model file names no subsystems; reactions are grouped by the subsystem or pathway that their identifiers have in BiGG, VMH, KEGG or MetaCyc, so a group may be only a fragment of its pathway.

1. L-alanyl-gamma-L-glutamate peptidase, EC 3.4.13.18
   L-alanine-L-glutamate + H2O => L-Alanine + L-Glutamate  (cytosol)
   Genes: P255_RS08835 [WP_004900197_1]

2. Murein D,D-endopeptidase (murein5px4p) (periplasm)
   H2O + Two disacharide linked murein units, pentapeptide crosslinked tetrapeptide (A2pm->D-ala) (middle of chain) => Two linked disacharide pentapeptide and tetrapeptide murein units (uncrosslinked, middle of chain)  (periplasm)
   Genes: WP_004902564.1

3. Murein D,D-endopeptidase (murein4px4px4p) (periplasm)
   H2O + Three disacharide linked murein units (tetrapeptide crosslinked tetrapeptide (A2pm->D-ala) & tetrapeptide corsslinked tetrapeptide (A2pm->D-ala)) (middle of chain) => Three disacharide linked murein units (tetrapeptide crosslinked tetrapeptide (A2pm->D-ala), one uncrosslinked tetrapaptide) (middle of chain)  (periplasm)
   Genes: WP_004902564.1

4. Murein lytic transglycosylase (murein4px4p4p) (periplasm)
   Three disacharide linked murein units (tetrapeptide crosslinked tetrapeptide (A2pm->D-ala), one uncrosslinked tetrapaptide) (middle of chain) => N-Acetyl-D-glucosamine(anhydrous)N-Acetylmuramyl-tetrapeptide + Two disacharide linked murein units, tetrapeptide corsslinked tetrapeptide (A2pm->D-ala) (middle of chain)  (periplasm)
   Genes: P255_RS01780 [WP_004899417_1] or P255_RS08655 [WP_004900271_1] or P255_RS08640 [WP_004900274_1] or P255_RS03470 [WP_004903630_1] or mltB [WP_004903789_1]

5. GlcNAc-anhMurNAc tetrapeptide transport in via proton symport (periplasm)
   N-Acetyl-D-glucosamine(anhydrous)N-Acetylmuramyl-tetrapeptide [periplasm] + H+ [periplasm] => N-Acetyl-D-glucosamine(anhydrous)N-Acetylmuramyl-tetrapeptide [cytosol] + H+ [cytosol]
   Genes: WP_004903954.1

6. N-Acetyl-D-glucosamine(anhydrous)N-Acetylmuramyl-tetrapeptide amidase
   N-Acetyl-D-glucosamine(anhydrous)N-Acetylmuramyl-tetrapeptide + H2O => L-alanine-D-glutamate-meso-2,6-diaminoheptanedioate-D-alanine + N-Acetyl-D-glucosamine(anhydrous)N-Acetylmuramic acid  (cytosol)
   Genes: ampD [WP_004902881_1]

7. UDP-N-acetylmuramate:L-alanyl-gamma-D-glutamyl-meso-diaminopimelate-D-alanine ligase
   L-alanine-D-glutamate-meso-2,6-diaminoheptanedioate-D-alanine + ATP + UDP-N-acetylmuramate => ADP + H+ + Phosphate + UDP-N-acetylmuramoyl-L-alanyl-D-gamma-glutamyl-meso-2,6-diaminopimelate-D-alanine  (cytosol)
   Genes: mpl [WP_004902942_1]

8. UDP-N-acetylmuramoyl-L-alanyl-D-gamma-glutamyl-meso-2,6-diaminopimelate-D-alanine L,D-carboxypeptidase
   H2O + UDP-N-acetylmuramoyl-L-alanyl-D-gamma-glutamyl-meso-2,6-diaminopimelate-D-alanine => D-Alanine + UDP-N-acetylmuramoyl-L-alanyl-D-gamma-glutamyl-meso-2,6-diaminopimelate  (cytosol)

9. N-Acetyl-D-glucosamine(anhydrous)N-Acetylmuramyl beta -1,4-N-acetylglucosaminidase
   N-Acetyl-D-glucosamine(anhydrous)N-Acetylmuramic acid + H2O => N-Acetyl-D-glucosamine + 1,6-anhydrous-N-Acetylmuramate  (cytosol)
   Genes: nagZ [WP_004903279_1]

10. N-acetylglucosamine kinase, EC 2.7.1.59
   N-Acetyl-D-glucosamine + ATP => N-Acetyl-D-glucosamine 6-phosphate + ADP + H+  (cytosol)

11. 1,6-anhydrous-N-Acetylmuramate kinase
   1,6-anhydrous-N-Acetylmuramate + ATP + H2O => N-acetylmuramate 6-phosphate + ADP + H+  (cytosol)
   Genes: P255_RS13160 [WP_004749219_1]

12. N-Acetyl-D-glucosamine(anhydrous)N-Acetylmuramyl-tetrapeptide beta -1,4-N-acetylglucosaminidase
   N-Acetyl-D-glucosamine(anhydrous)N-Acetylmuramyl-tetrapeptide + H2O => N-Acetyl-D-glucosamine + 1,6-anhydrous-N-Acetylmuramyl-tetrapeptide  (cytosol)
   Genes: nagZ [WP_004903279_1]

13. Anhydrous-N-Acetylmuramyl-tetrapeptide amidase
   1,6-anhydrous-N-Acetylmuramyl-tetrapeptide + H2O => L-alanine-D-glutamate-meso-2,6-diaminoheptanedioate-D-alanine + 1,6-anhydrous-N-Acetylmuramate  (cytosol)
   Genes: ampD [WP_004902881_1]

14. Murein D,D-endopeptidase (murein4px4p) (periplasm)
   H2O + Two disacharide linked murein units, tetrapeptide corsslinked tetrapeptide (A2pm->D-ala) (middle of chain) => Two linked disacharide tetrapeptide murein units (uncrosslinked, middle of chain)  (periplasm)
   Genes: WP_004902564.1

15. Murein lytic transglycosylase (murein4p4p) (periplasm)
   Two linked disacharide tetrapeptide murein units (uncrosslinked, middle of chain) => 2 N-Acetyl-D-glucosamine(anhydrous)N-Acetylmuramyl-tetrapeptide  (periplasm)
   Genes: P255_RS01780 [WP_004899417_1] or P255_RS08655 [WP_004900271_1] or P255_RS08640 [WP_004900274_1] or P255_RS03470 [WP_004903630_1] or mltB [WP_004903789_1]

16. Murein L,D-endopeptidase (murein5px3p) (periplasm)
   H2O + Two disacharide linked murein units, pentapeptide corsslinked tripeptide (A2pm->A2pm) (middle of chain) => Two linked disacharide pentapeptide and tripeptide murein units (uncrosslinked, middle of chain)  (periplasm)
   Genes: P255_RS09040 [WP_004900091_1] or P255_RS08570 [WP_004900311_1] or sppA [WP_004900340_1] or P255_RS08035 [WP_004900565_1] or P255_RS12190 [WP_004902670_1]

17. Murein lytic transglycosylase (murein4p3p) (periplasm)
   Two linked disacharide tetrapeptide and tripeptide murein units (uncrosslinked, middle of chain) => N-Acetyl-D-glucosamine(anhydrous)N-Acetylmuramyl-tripeptide + N-Acetyl-D-glucosamine(anhydrous)N-Acetylmuramyl-tetrapeptide  (periplasm)
   Genes: P255_RS01780 [WP_004899417_1] or P255_RS08655 [WP_004900271_1] or P255_RS08640 [WP_004900274_1] or P255_RS03470 [WP_004903630_1] or mltB [WP_004903789_1]

18. GlcNAc-anhMurNAc tripeptide transport in via proton symport (periplasm)
   N-Acetyl-D-glucosamine(anhydrous)N-Acetylmuramyl-tripeptide [periplasm] + H+ [periplasm] => N-Acetyl-D-glucosamine(anhydrous)N-Acetylmuramyl-tripeptide [cytosol] + H+ [cytosol]
   Genes: WP_004903954.1

19. N-Acetyl-D-glucosamine(anhydrous)N-Acetylmuramyl-tripeptide amidase
   N-Acetyl-D-glucosamine(anhydrous)N-Acetylmuramyl-tripeptide + H2O => L-alanine-D-glutamate-meso-2,6-diaminoheptanedioate + N-Acetyl-D-glucosamine(anhydrous)N-Acetylmuramic acid  (cytosol)
   Genes: ampD [WP_004902881_1]

20. UDP-N-acetylmuramate:L-alanyl-gamma-D-glutamyl-meso-diaminopimelate ligase
   L-alanine-D-glutamate-meso-2,6-diaminoheptanedioate + ATP + UDP-N-acetylmuramate => ADP + H+ + Phosphate + UDP-N-acetylmuramoyl-L-alanyl-D-gamma-glutamyl-meso-2,6-diaminopimelate  (cytosol)
   Genes: mpl [WP_004902942_1]

21. N-Acetyl-D-glucosamine(anhydrous)N-Acetylmuramyl-tripeptide beta -1,4-N-acetylglucosaminidase
   N-Acetyl-D-glucosamine(anhydrous)N-Acetylmuramyl-tripeptide + H2O => N-Acetyl-D-glucosamine + 1,6-anhydrous-N-Acetylmuramyl-tripeptide  (cytosol)
   Genes: nagZ [WP_004903279_1]

22. Anhydrous-N-Acetylmuramyl-tripeptide amidase
   1,6-anhydrous-N-Acetylmuramyl-tripeptide + H2O => L-alanine-D-glutamate-meso-2,6-diaminoheptanedioate + 1,6-anhydrous-N-Acetylmuramate  (cytosol)
   Genes: ampD [WP_004902881_1]

23. Murein lytic transglycosylase (murein3p3p) (periplasm)
   Two linked disacharide tripeptide murein units (uncrosslinked, middle of chain) => 2 N-Acetyl-D-glucosamine(anhydrous)N-Acetylmuramyl-tripeptide  (periplasm)
   Genes: P255_RS01780 [WP_004899417_1] or P255_RS08655 [WP_004900271_1] or P255_RS08640 [WP_004900274_1] or P255_RS03470 [WP_004903630_1] or mltB [WP_004903789_1]

Genes: ampD, nagZ, WP_004903954.1, P255_RS13160, P255_RS08835, WP_004902564.1, P255_RS09040, P255_RS08570, sppA, P255_RS08035, P255_RS12190, P255_RS01780, P255_RS08655, P255_RS08640, P255_RS03470, mltB, mpl

Subsystem: Murein Recycling